Urea cycle in Muntiacus muntjak

Class: Nitrogen metabolism. Proteins placed by automatic annotation (unreviewed entries).

Sub-pathway: L-citrulline from L-ornithine and carbamoyl phosphate
Step 1 of 1: ornithine carbamoyltransferase (EC 2.1.3.3). Genes: FD754_021896 (A0A5N3V903)
  carbamoyl phosphate + L-ornithine = L-citrulline + phosphate + H(+) [RHEA:19513]

Sub-pathway: (N(omega)-L-arginino)succinate from L-aspartate and L-citrulline
Step 1 of 1: argininosuccinate synthase (EC 6.3.4.5). Genes: FD754_010754 (A0A5N3X0D7)
  L-citrulline + L-aspartate + ATP = 2-(N(omega)-L-arginino)succinate + AMP + diphosphate + H(+) [RHEA:10932]

Sub-pathway: L-arginine and fumarate from (N(omega)-L-arginino)succinate
Step 1 of 1: argininosuccinate lyase (EC 4.3.2.1). Genes: FD754_015259 (A0A5N3VMI9)
  2-(N(omega)-L-arginino)succinate = fumarate + L-arginine [RHEA:24020]

Sub-pathway: L-ornithine and urea from L-arginine
Step 1 of 1: arginase (EC 3.5.3.1). Genes: FD754_020990 (A0A5N3V4J0), FD754_000625 (A0A5N3W465)
  L-arginine + H2O = urea + L-ornithine [RHEA:20569]
